Organism: Crinalium epipsammum PCC 9333, genome GCF_000317495.1 (Cyanobacteriota); 7 of 13 orthologous groups of one pathway present.

- PanB, Ketopantoate hydroxymethyltransferase (COG0413; EC 2.1.2.11): CRI9333_RS20470 (WP_015205061.1, 257 aa)
- PanE, Ketopantoate reductase (COG1893; EC 1.1.1.169): CRI9333_RS20510 (WP_015205069.1, 312 aa)
- PanD, Aspartate 1-decarboxylase (COG0853; EC 4.1.1.11): CRI9333_RS14510 (WP_015203913.1, 138 aa)
- PanC, Pantothenate synthetase (pantoate--beta-alanine ligase, AMP-forming) (COG0414; EC 6.3.2.1): CRI9333_RS14745 (WP_015203960.1, 516 aa)
- CoaBC, Phosphopantothenoylcysteine synthetase (COG0452; EC 4.1.1.36;EC 6.3.2.5): CRI9333_RS14100 (WP_015203836.1, 421 aa)
- CoaD, Phosphopantetheine adenylyltransferase (COG0669; EC 2.7.7.3): CRI9333_RS25970 (WP_015205443.1, 191 aa)
- CoaE, Dephospho-CoA kinase (COG0237; EC 2.7.1.24): CRI9333_RS07865 (WP_015202635.1, 193 aa)
Not found in this genome: GadA (COG0076), aPPS (COG1701), CoaA (COG1072), PanK (COG5146), PoK (COG1829), CAB4 (COG1019)

Pathway or system: Pantothenate/CoA biosynthesis.
